Organism: Rattus norvegicus (translated from human by orthology)
Modification: phosphorylation

Substrates and sites (the sources may list a subunit or partner of the modifying enzyme):
1. Gtf2a1: Ser281 [HPRD, KEA, PhosphoSite, SIGNOR, dbPTM, phosphoELM; PMID 11278496]; Ser282 [HPRD, KEA; PMID 11278496, 18452278]; Ser317 [HPRD, KEA, PhosphoSite, SIGNOR, dbPTM, phosphoELM; PMID 11278496, 18452278, 17081983]; Ser322 [HPRD, KEA, PhosphoSite, SIGNOR, dbPTM, phosphoELM; PMID 11278496, 18452278, 17081983]
2. Slc25a2: Ser256 [PhosphoSite]

Enzyme: Taf1